Organism: Acer truncatum
Source: MapMan bin assignment (PLAZA 5.0)

Genes assigned to this bin (1):
- Atru.chr8.2421

MapMan bin: Protein modification > lipidation > glycophosphatidylinositol (GPI) anchor addition > GPI pre-assembly > phosphoethanolamine transferase-I (PIG-N)
Identifier: 18.3.4.1.6
Parent bin: Protein modification > lipidation > glycophosphatidylinositol (GPI) anchor addition > GPI pre-assembly
